Cryptobacterium curtum DSM 15641
================================

Carbohydrate-active enzymes of this genome, by CAZy family (locus or protein name [GenBank protein]).
Taxonomy ID: 469378
Lineage: cellular organisms; Bacteria; Bacillati; Actinomycetota; Coriobacteriia; Eggerthellales; Eggerthellaceae; Cryptobacterium; Cryptobacterium curtum
Glycoside Hydrolases (GH) in 2 proteins; GlycosylTransferases (GT) in 14 proteins; Carbohydrate Esterases (CE) in 3 proteins

GH25
  Ccur_08300 [ACU94532.1]
  Ccur_13500 [ACU95025.1]
GT1
  Ccur_10600 [ACU94751.1]
GT2
  Ccur_06300 [ACU94346.1]
  Ccur_11990 [ACU94884.1]
  Ccur_05860 [ACU94303.1]
  Ccur_10440 [ACU94735.1]
  Ccur_05920 [ACU94309.1]
GT4
  Ccur_05930 [ACU94310.1]
  Ccur_11380 [ACU94827.1]
GT28
  Ccur_09490 [ACU94645.1]
  Ccur_09980 [ACU94689.1]
GT51
  Ccur_02290 [ACU93960.1]
GT119
  Ccur_09500 [ACU94646.1]
  Ccur_06110 [ACU94327.1]
  Ccur_03310 [ACU94058.1]
CE4
  Ccur_04760 [ACU94198.1]
  Ccur_10670 [ACU94758.1]
CE9
  Ccur_06750 [ACU94385.1]